Phosphatidylethanolamine biosynthesis in Aspergillus sclerotioniger CBS 115572

Class: Phospholipid metabolism. Proteins placed by automatic annotation (unreviewed entries).

Sub-pathway: phosphatidylethanolamine from CDP-diacylglycerol
Step 1 of 2: CDP-diacylglycerol--serine O-phosphatidyltransferase (EC 2.7.8.8). Genes: BO94DRAFT_620721 (A0A317X9S7)
  a CDP-1,2-diacyl-sn-glycerol + L-serine = a 1,2-diacyl-sn-glycero-3-phospho-L-serine + CMP + H(+) [RHEA:16913]
Step 2 of 2: phosphatidylserine decarboxylase (EC 4.1.1.65). Genes: PSD2 (BO94DRAFT_575579, A0A317WN45), PSD1 (BO94DRAFT_534699, A0A317WRZ8)
  a 1,2-diacyl-sn-glycero-3-phospho-L-serine + H(+) = a 1,2-diacyl-sn-glycero-3-phosphoethanolamine + CO2 [RHEA:20828]

Not placed at a step:
Other members. Genes: BO94DRAFT_513886 (A0A317WZ00), BO94DRAFT_544002 (A0A317X697)
